Capsule polysaccharide biosynthesis in Pseudolactococcus laudensis

Class: Capsule biogenesis. Proteins placed by automatic annotation (unreviewed entries).

Member: non-specific protein-tyrosine kinase (EC 2.7.10.2). Genes: HZR21_10700 (A0A7V8N2Z7)
  L-tyrosyl-[protein] + ATP = O-phospho-L-tyrosyl-[protein] + ADP + H(+) [RHEA:10596]
Other members. Genes: HZR21_10695 (A0A7V8N2J7)
